LPS core biosynthesis in Sinorhizobium saheli

Class: Bacterial outer membrane biogenesis. Proteins placed by automatic annotation (unreviewed entries).

Member: lipid IVA 3-deoxy-D-manno-octulosonic acid transferase (EC 2.4.99.12). Genes: ATB98_18695 (A0A178YBS0)
  lipid IVA (E. coli) + CMP-3-deoxy-beta-D-manno-octulosonate = alpha-Kdo-(2->6)-lipid IVA (E. coli) + CMP + H(+) [RHEA:28066]
